One subsystem of EMBL GEMs Steroidobacter denitrificans DSM 18526, a genome-scale metabolic model of Steroidobacter denitrificans DSM 18526: 8 reactions and 7 genes.
The model file names no subsystems; reactions are grouped by the subsystem or pathway that their identifiers have in BiGG, VMH, KEGG or MetaCyc, so a group may be only a fragment of its pathway.

1. D-serine dehydrogenase
   Nicotinamide adenine dinucleotide phosphate + D-Serine ⇌ 2-Aminomalonate semialdehyde + H+ + Nicotinamide adenine dinucleotide phosphate - reduced  (cytosol)
   Genes: WP_066917838.1

2. L-serine dehydrogenase, EC 1.1.1.276
   Nicotinamide adenine dinucleotide phosphate + L-Serine ⇌ 2-Aminomalonate semialdehyde + H+ + Nicotinamide adenine dinucleotide phosphate - reduced  (cytosol)
   Genes: WP_066917838.1

3. Phosphoglycerate dehydrogenase, EC 1.1.1.95
   3-Phospho-D-glycerate + Nicotinamide adenine dinucleotide → 3-Phosphohydroxypyruvate + H+ + Nicotinamide adenine dinucleotide - reduced  (cytosol)
   Genes: WP_083536532.1

4. Phosphoserine transaminase, EC 2.6.1.52
   3-Phosphohydroxypyruvate + L-Glutamate → 2-Oxoglutarate + O-Phospho-L-serine  (cytosol)
   Genes: WP_066919888.1

5. Phosphoserine phosphatase (L-serine), EC 3.1.3.3
   H2O + O-Phospho-L-serine → Phosphate + L-Serine  (cytosol)
   Genes: WP_066921550.1

6. Glycine hydroxymethyltransferase, reversible, EC 2.1.2.1
   L-Serine + 5,6,7,8-Tetrahydrofolate ⇌ Glycine + H2O + 5,10-Methylenetetrahydrofolate  (cytosol)
   Genes: WP_066921018.1

7. L-serine deaminase, EC 4.3.1.19
   L-Serine → Ammonium + Pyruvate  (cytosol)
   Genes: WP_066917924.1

8. L-threonine dehydrogenase, EC 1.1.1.103
   Nicotinamide adenine dinucleotide + L-Threonine → L-2-Amino-3-oxobutanoate + H+ + Nicotinamide adenine dinucleotide - reduced  (cytosol)
   Genes: WP_066918761.1

Genes: WP_066917838.1, WP_066921018.1, WP_083536532.1, WP_066919888.1, WP_066921550.1, WP_066917924.1, WP_066918761.1

Subsystem: Glycine and Serine Metabolism